Exchange and demand reactions in Aneurinibacillus sp. XH2
Subsystem of KBase model GCF_001439585.2, a genome-scale metabolic model of Aneurinibacillus sp. XH2. It holds 105 reactions.

Boundary reactions, extracellular space, leaves the system: Gly-Gln; ARSENOBETAINE; L-Serine; BET; Gly-Cys; D-Alanine; L-Aspartate; GABA; D-Mannitol; L-methionine R-oxide; Acetoacetate; Gly-Met; Spermidine; gly-asp-L; Vitamin B12; N-Acetyl-D-glucosamine; Fumarate; Butyrate; Gly-Phe; Ornithine; Thyminose; Glycerol-3-phosphate; Thiamin; D-Methionine; Sorbitol; Hg2+; Sucrose; Maltose; Ala-His; Uracil; Ursin; Cys-Gly; L-Malate; L-Glutamine; L-Valine; Ala-Gln; Cd2+; Cbl; L-alanylglycine; Ala-Leu; BIOT; L-Methionine S-oxide; L-Glutamate; GLUM; Pb; L-Methionine; CO2; Succinate; Vitamin B12r; L-Arginine; Gly-Tyr; Riboflavin; (R)-3-Hydroxybutanoate; ala-L-asp-L; Gly-Leu; ala-L-glu-L; L-Lysine; gly-glu-L; met-L-ala-L; Aminoethanol; L-Leucine; D-Ribose; gly-pro-L; Glycerol; PPi; Putrescine; TRHL; L-Proline; Glycine; Salicin; L-Isoleucine; Dulcose; D-Mannose; L-Lactate; XAN; 2-Oxoglutarate; HYXN; D-Serine; Choline; ala-L-Thr-L; Fe(III)dicitrate; gly-asn-L; Citrate; D-Fructose.
Boundary reactions, extracellular space, both ways: Fe2+; Ca2+; O2; H+; Sulfate; Mn2+; Cl-; fe3; Molybdate; K+; Co2+; Phosphate; Cu2+; Zn2+; Mg; D-Glucose; NH3; Na+; H2O.
Boundary reactions, cytosol, leaves the system: Biomass; S-Adenosyl-4-methylthio-2-oxobutanoate.